Organism: Desulfurivibrio alkaliphilus AHT 2. Proteins placed by automatic annotation (unreviewed entries).

Member: UDP-glucose 4-epimerase (EC 5.1.3.2). Genes: DaAHT2_1794 (D6Z4L0)
  UDP-alpha-D-glucose = UDP-alpha-D-galactose [RHEA:22168]
Other members. Genes: DaAHT2_1705 (D6Z4C2)

Pathway: galactose metabolism (carbohydrate metabolism) in Desulfurivibrio alkaliphilus AHT 2.
